L-cysteine biosynthesis in Vicingus serpentipes

Class: Amino-acid biosynthesis. Proteins placed by automatic annotation (unreviewed entries).

Sub-pathway: L-cysteine from L-serine
Step 2 of 2: cysteine synthase (EC 2.5.1.47). Genes: cysM (FRY74_04640, A0A5C6RU81)
  O-acetyl-L-serine + hydrogen sulfide = L-cysteine + acetate [RHEA:14829]
